Organism: Actinotalea fermentans. Proteins placed by automatic annotation (unreviewed entries).

Other members. Genes: AFE02nite_29010 (A0A511Z126)

Pathway: xylan degradation (glycan degradation) in Actinotalea fermentans.
